A KEGG organism pathway
Organism: Periplaneta americana (American cockroach) (Eukaryotes > Animals > Insects > other Insecta)
Genes are placed on KEGG's reference pathway by orthology. The organism may not use every step.

## Reactions
Morphine (BAN) => Morphine-3-glucuronide. Morphine + UDP-glucuronate <=> Morphine-3-glucuronide + UDP (R08262, EC 2.4.1.17). Catalysed by glucuronosyltransferase: 138691814, 138691818, 138691826, 138691832, 138691838, 138691846, 138691853, 138691859, 138691871, 138692570, 138692691, 138692692, 138693069, 138693070, 138693085, 138693157, 138693247, 138694559, 138695157, 138695158, 138695159, 138695160, 138695161, 138695162, 138695163, 138695990, 138699523, 138699558, 138699559, 138699627, 138699628, 138699629, 138699630, 138699631, 138699633, 138699634, 138699635, 138699636, 138699637, 138699638, 138699640, 138699641, 138699965, 138699966, 138699968, 138699969, 138699970, 138700415, 138702696, 138702697, 138702766, 138702939, 138703045, 138703096, 138703097, 138703098, 138703099, 138703100, 138703101, 138703102, 138703103, 138703104, 138703105, 138706514, 138706517, 138707450, 138707512, 138707578, 138707583, 138707599, 138707604, 138707610, 138707687, 138709562, 138710504, 138715119, 138716276.
Morphine (BAN) => Morphine-6-glucuronide. Morphine + UDP-glucuronate <=> Morphine-6-glucuronide + UDP (R08263, EC 2.4.1.17). Catalysed by glucuronosyltransferase: 138691814, 138691818, 138691826, 138691832, 138691838, 138691846, 138691853, 138691859, 138691871, 138692570, 138692691, 138692692, 138693069, 138693070, 138693085, 138693157, 138693247, 138694559, 138695157, 138695158, 138695159, 138695160, 138695161, 138695162, 138695163, 138695990, 138699523, 138699558, 138699559, 138699627, 138699628, 138699629, 138699630, 138699631, 138699633, 138699634, 138699635, 138699636, 138699637, 138699638, 138699640, 138699641, 138699965, 138699966, 138699968, 138699969, 138699970, 138700415, 138702696, 138702697, 138702766, 138702939, 138703045, 138703096, 138703097, 138703098, 138703099, 138703100, 138703101, 138703102, 138703103, 138703104, 138703105, 138706514, 138706517, 138707450, 138707512, 138707578, 138707583, 138707599, 138707604, 138707610, 138707687, 138709562, 138710504, 138715119, 138716276.
Codeine (USP) => Codeine-6-glucuronide. UDP-glucuronate + Codeine <=> UDP + Codeine-6-glucuronide (R08261, EC 2.4.1.17). Catalysed by glucuronosyltransferase: 138691814, 138691818, 138691826, 138691832, 138691838, 138691846, 138691853, 138691859, 138691871, 138692570, 138692691, 138692692, 138693069, 138693070, 138693085, 138693157, 138693247, 138694559, 138695157, 138695158, 138695159, 138695160, 138695161, 138695162, 138695163, 138695990, 138699523, 138699558, 138699559, 138699627, 138699628, 138699629, 138699630, 138699631, 138699633, 138699634, 138699635, 138699636, 138699637, 138699638, 138699640, 138699641, 138699965, 138699966, 138699968, 138699969, 138699970, 138700415, 138702696, 138702697, 138702766, 138702939, 138703045, 138703096, 138703097, 138703098, 138703099, 138703100, 138703101, 138703102, 138703103, 138703104, 138703105, 138706514, 138706517, 138707450, 138707512, 138707578, 138707583, 138707599, 138707604, 138707610, 138707687, 138709562, 138710504, 138715119, 138716276.
Aldophosphamide => 4-Glutathionyl cyclophosphamide. Aldophosphamide + Glutathione <=> 4-Glutathionyl cyclophosphamide + H2O (R08280, EC 2.5.1.18). Catalysed by glutathione S-transferase: 138690981, 138701912, 138710736, 138711647, 138711655, 138712143, 138712144, 138712173, 138712309, 138712310, 138712311, 138712312, 138712313, 138712314, 138712315, 138712316, 138712317, 138712318, gfzf (138712565), 138712574, 138712575, 138712577, 138712628, 138713064, 138713069, 138713070, 138713071, 138714809, GstT3 (138714810), 138714813; prostaglandin-H2 D-isomerase / glutathione transferase: 138698370, 138698979, 138698980.
Aldophosphamide => Alcophosphamide. Aldophosphamide + NADH + H+ <=> Alcophosphamide + NAD+ (R08281, EC 1.1.1.1). Catalysed by S-(hydroxymethyl)glutathione dehydrogenase / alcohol dehydrogenase: Fdh (138712538).
2-Phenyl-1,3-propanediol monocarbamate => 3-Carbamoyl-2-phenylpropionaldehyde. 2-Phenyl-1,3-propanediol monocarbamate + NAD+ <=> 3-Carbamoyl-2-phenylpropionaldehyde + NADH + H+ (R08306, EC 1.1.1.1). Catalysed by S-(hydroxymethyl)glutathione dehydrogenase / alcohol dehydrogenase: Fdh.
4-Hydroxy-5-phenyltetrahydro-1,3-oxazin-2-one => 5-Phenyl-1,3-oxazinane-2,4-dione. 4-Hydroxy-5-phenyltetrahydro-1,3-oxazin-2-one + NAD+ <=> 5-Phenyl-1,3-oxazinane-2,4-dione + NADH + H+ (R08310, EC 1.1.1.1). Catalysed by S-(hydroxymethyl)glutathione dehydrogenase / alcohol dehydrogenase: Fdh.
Didemethylcitalopram => Citalopram aldehyde. Didemethylcitalopram + H2O + Oxygen <=> Citalopram aldehyde + Ammonia + Hydrogen peroxide (R08348, EC 1.4.3.4). Catalysed by monoamine oxidase: 138693039, 138693362.
Demethylcitalopram => Citalopram aldehyde. Demethylcitalopram + Oxygen + H2O <=> Citalopram aldehyde + Methylamine + Hydrogen peroxide (R08347, EC 1.4.3.4). Catalysed by monoamine oxidase: 138693039, 138693362.
Citalopram (USP/INN) => Citalopram aldehyde. Citalopram + Oxygen + H2O <=> Citalopram aldehyde + Dimethylamine + Hydrogen peroxide (R08346, EC 1.4.3.4). Catalysed by monoamine oxidase: 138693039, 138693362.

## Other genes on the map
138707699

This pathway is Drug metabolism - cytochrome P450 - Periplaneta americana (American cockroach).
KEGG pathway pame00982
Class: Metabolism > Xenobiotics biodegradation and metabolism
